Fructose and mannose metabolism in Dorea longicatena ERR1022324
Subsystem of AGORA2 Dorea longicatena ERR1022324, a genome-scale metabolic model of Dorea longicatena ERR1022324, version 2.01. It holds 6 reactions and 5 genes.

reaction | equation | compartment | EC | gene rule | PMID
FBA2: D-Fructose 1-Phosphate D-Glyceraldehyde-3-Phosphate-Lyase | D-Fructose 1-phosphate <=> Dihydroxyacetone phosphate + D-Glyceraldehyde | cytosol | 4.1.2.13 | ERR1022324.contigs.RAST.CDS.877 | -
MANA4: Alpha-galactosidase (EC 3.2.1.22) | H2O + mannotriose (beta-1,4) <=> D-Galactose + Melibiose | cytosol | 3.2.1.22 | ERR1022324.contigs.RAST.CDS.1198 | -
PMANM: Phosphomannomutase | D-Mannose 1-phosphate <=> D-Mannose 6-phosphate | cytosol | 5.4.2.8 | ERR1022324.contigs.RAST.CDS.1477 | -
SBTD_D2: D-Sorbitol Dehydrogenase (D-Fructose Producing) | NAD+ + D-glucitol => D-Fructose + H+ + NADH | cytosol | 1.1.1.14, 1.1.1.15 | - | -
HEX7: Hexokinase (D-Fructose:ATP) | ATP + D-Fructose => ADP + D-Fructose 6-phosphate + H+ | cytosol | 2.7.1.1, 2.7.1.4 | ERR1022324.contigs.RAST.CDS.2882 | -
F6PE4PL: D-Fructose-6-phosphate D-erythrose-4-phosphate-lyase | D-Fructose 6-phosphate + phosphate => Acetyl phosphate + D-Erythrose 4-phosphate + H2O | cytosol | 4.1.2.22 | ERR1022324.contigs.RAST.CDS.786 | -

Genes: ERR1022324.contigs.RAST.CDS.786, ERR1022324.contigs.RAST.CDS.877, ERR1022324.contigs.RAST.CDS.2882, ERR1022324.contigs.RAST.CDS.1198, ERR1022324.contigs.RAST.CDS.1477